Hexose metabolism in Oceanobacillus iheyensis HTE831

Class: Carbohydrate metabolism. Proteins placed by automatic annotation (unreviewed entries).

Member: aldose 1-epimerase (EC 5.1.3.3). Genes: OB2208 (Q8EPA5)
  alpha-D-glucose = beta-D-glucose [RHEA:10264]
